A KEGG organism pathway
Organism: Pseudomonas mosselii (Prokaryotes > Bacteria > other Gammaproteobacteria > Pseudomonas)
The steps and any description are KEGG's general ones. This genome's genes are matched to them by orthology.
Only part of this genome's gene assignments is listed here.

[Reactions]
* 1-Acyl-sn-glycerol 3-phosphate => Phosphatidate. Phosphatidate + CoA <=> 1-Acyl-sn-glycerol 3-phosphate + Acyl-CoA (R02241, EC 2.3.1.51). Catalysed by 1-acyl-sn-glycerol-3-phosphate acyltransferase: CLJ08_12670.
* Glycerol => sn-Glycerol 3-phosphate. ATP + Glycerol <=> ADP + sn-Glycerol 3-phosphate (R00847, EC 2.7.1.30). Catalysed by glycerol kinase: glpK (CLJ08_06910).
* 1,2-Diacyl-sn-glycerol => Phosphatidate. ATP + 1,2-Diacyl-sn-glycerol <=> ADP + Phosphatidate (R02240, EC 2.7.1.107). Catalysed by diacylglycerol kinase (ATP): CLJ08_19015.
* Acyl-[acyl-carrier protein] => Acyl phosphate. Acyl-[acyl-carrier protein] + Orthophosphate <=> Acyl phosphate + Acyl-carrier protein (R12240, EC 2.3.1.274). Catalysed by phosphate acyltransferase: CLJ08_04890.

Name of this pathway: Glycerolipid metabolism - Pseudomonas mosselii
KEGG pathway pmol00561
Class: Metabolism > Lipid metabolism
